Pathway: Amphetamine addiction - Eptesicus fuscus (big brown bat)
KEGG pathway efus05031
Organism: Eptesicus fuscus (big brown bat) (Eukaryotes > Animals > Mammals > Chiroptera)
Genes are placed on KEGG's reference pathway by orthology. The organism may not use every step.
Class: Human Diseases > Substance dependence

Amphetamine is a psychostimulant drug that exerts persistent addictive effects. Most addictive drugs increase extracellular concentrations of dopamine (DA) in nucleus accumbens (NAc) and medial prefrontal cortex (mPFC), projection areas of mesocorticolimbic DA neurons and key components of the "brain reward circuit". Amphetamine achieves this elevation in extracellular levels of DA by promoting efflux from synaptic terminals. Acute administration of amphetamine induces phosphorylation of cAMP response element-binding protein (CREB) and expression of a number of immediate early genes (IEGs), such as c-fos. The IEGs is likely to initiate downstream molecular events, which may have important roles in the induction and maintenance of addictive states. Chronic exposure to amphetamine induces a unique transcription factor delta FosB, which plays an essential role in long-term adaptive changes in the brain.

Interactions and regulation (reference wiring, genes placed by orthology)
- Dopamine activates DRD1.
- Amfetamine (INN) inhibits MAOB/MAOA.
- PRKCA/PRKCB/PRKCG activates SLC6A3.
- SLC6A3 binds STX1A.
- L-Glutamate activates GRIN1 group (GRIN1, GRIN2A, GRIN2C, GRIN2D, GRIN3A, GRIN3B, 129149821 [GRIN2B]) and GRIA1 group (GRIA1, GRIA2, GRIA3, GRIA4).
- Calcium cation binds CALML4 group (CALML4, CALM1, CALM3, CALML5, CALM2, CALML6, 103293186 [CALM], 103298573 [CALM], 103304916 [CALM], 129148572 [CALM]).
- CALML4 group activates CAMK2G group (CAMK2G, CAMK2A, CAMK2D, CAMK2B, CAMK4).
- CAMK2G group activates CREB1 group (CREB1, ATF2, ATF4, CREB3, CREB3L1, CREB3L2, CREB3L3, CREB3L4, CREB5, ATF6B).
- CREB1 group induces expression of PDYN, ARC and FOS.
- Amfetamine (INN) activates TH.
- Amfetamine (INN) activates CAMK2A group (CAMK2G, CAMK2A, CAMK2D, CAMK2B).
- CAMK2A group activates SLC6A3.
- DRD1 activates GNAS/103285922 [GNAS].
- GNAS/103285922 [GNAS] activates ADCY5.
- ADCY5 activates 3',5'-Cyclic AMP.
- 3',5'-Cyclic AMP activates PRKACB/PRKACA.
- PRKACB/PRKACA activates GRIA1 group, GRIN1 group and CACNA1C/CACNA1D by phosphorylation.
- PPP1R1B inhibits PPP1CC group (PPP1CC, PPP1CA, PPP1CB, 103297381 [PPP1C]).
- PPP1CC group inhibits CREB1 group by dephosphorylation.
- CALML4 group activates PPP3CB group (PPP3CB, PPP3CC, PPP3CA, PPP3R2, PPP3R1).
- CREB1 group induces expression of FOSB.
- FOSB binds JUN, SIRT1 and HDAC1/HDAC2/103293384 [HDAC1_2].
- FOSB represses expression of FOS.
- SIRT1 represses expression of FOS.
- HDAC1/HDAC2/103293384 [HDAC1_2] represses expression of FOS.

Genes
- MAOB (103296426): amine oxidase [flavin-containing] B isoform X1 [K00274; EC 1.4.3.4]
- MAOA (103296427): amine oxidase [flavin-containing] A [K00274; EC 1.4.3.4]
- TH (103303267): tyrosine 3-monooxygenase [K00501; EC 1.14.16.2]
- DDC (103294197): aromatic-L-amino-acid decarboxylase [K01593; EC 4.1.1.28, 4.1.1.105]
- CALML4 (103283955): LOW QUALITY PROTEIN: calmodulin-like protein 4 [K02183]
- CALM1 (103292236): calmodulin-1 isoform X2 [K02183]
- 103293186: calmodulin-1-like [K02183]
- CALM3 (103297693): calmodulin-3 isoform X1 [K02183]
- CALML5 (103298572): calmodulin-like protein 5 [K02183]
- 103298573: calmodulin-like protein 3 [K02183]
- 103304916: calmodulin-1-like [K02183]
- CALM2 (103305414): calmodulin-2 [K02183]
- 129148572: calmodulin-1-like [K02183]
- CALML6 (129150189): calmodulin-like protein 6 [K02183]
- PRKCA (103293119): protein kinase C alpha type isoform X1 [K02677; EC 2.7.11.13]
- DRD1 (103291538): D(1A) dopamine receptor [K04144]
- PRKACB (103284158): cAMP-dependent protein kinase catalytic subunit beta [K04345; EC 2.7.11.11]
- PRKACA (103300989): cAMP-dependent protein kinase catalytic subunit alpha isoform X2 [K04345; EC 2.7.11.11]
- PPP3CB (103289468): serine/threonine-protein phosphatase 2B catalytic subunit beta isoform isoform X1 [K04348; EC 3.1.3.16]
- PPP3CC (103295071): serine/threonine-protein phosphatase 2B catalytic subunit gamma isoform isoform X2 [K04348; EC 3.1.3.16]
- PPP3CA (103299789): protein phosphatase 3 catalytic subunit alpha [K04348; EC 3.1.3.16]
- ATF4 (103288848): cyclic AMP-dependent transcription factor ATF-4 [K04374]
- FOS (103283560): protein c-Fos [K04379]
- JUN (103284067): transcription factor Jun [K04448]
- ATF2 (103283488): cyclic AMP-dependent transcription factor ATF-2 [K04450]
- CAMK2G (103289578): calcium/calmodulin-dependent protein kinase type II subunit gamma isoform X1 [K04515; EC 2.7.11.17]
- CAMK2A (103295749): calcium/calmodulin-dependent protein kinase type II subunit alpha [K04515; EC 2.7.11.17]
- CAMK2D (103298154): calcium/calmodulin-dependent protein kinase type II subunit delta isoform X1 [K04515; EC 2.7.11.17]
- CAMK2B (103303624): calcium/calmodulin-dependent protein kinase type II subunit beta [K04515; EC 2.7.11.17]
- STX1A (103286043): syntaxin-1A isoform X2 [K04560]
- GNAS (103285782): guanine nucleotide-binding protein G(s) subunit alpha isoform X4 [K04632]
- 103285922: neuroendocrine secretory protein 55-like [K04632]
- CACNA1C (103296724): voltage-dependent L-type calcium channel subunit alpha-1C [K04850]
- CACNA1D (103290420): voltage-dependent L-type calcium channel subunit alpha-1D isoform X1 [K04851]
- SLC6A3 (103305117): sodium-dependent dopamine transporter [K05036]
- GRIA1 (103295775): glutamate receptor 1 [K05197]
- GRIA2 (103288753): glutamate receptor 2 [K05198]
- GRIA3 (103299296): glutamate receptor 3 [K05199]
- GRIA4 (103299237): glutamate receptor 4 [K05200]
- GRIN1 (103295972): glutamate receptor ionotropic, NMDA 1 isoform X1 [K05208]
- GRIN2A (103286119): glutamate receptor ionotropic, NMDA 2A isoform X1 [K05209]
- 129149821: glutamate receptor ionotropic, NMDA 2B [K05210]
- GRIN2C (103298309): glutamate receptor ionotropic, NMDA 2C [K05211]
- GRIN2D (103297786): glutamate receptor ionotropic, NMDA 2D [K05212]
- GRIN3A (103286379): glutamate receptor ionotropic, NMDA 3A [K05213]
- GRIN3B (103294432): glutamate receptor ionotropic, NMDA 3B [K05214]
- CAMK4 (103288726): calcium/calmodulin-dependent protein kinase type IV [K05869; EC 2.7.11.17]
- CREB1 (103289363): cyclic AMP-responsive element-binding protein 1 isoform X1 [K05870]
- 103293384: LOW QUALITY PROTEIN: histone deacetylase 1-like [K06067; EC 3.5.1.98]
- HDAC1 (103300141): histone deacetylase 1 isoform X1 [K06067; EC 3.5.1.98]
- HDAC2 (103303280): histone deacetylase 2 [K06067; EC 3.5.1.98]
- PPP3R2 (103286378): calcineurin subunit B type 2 [K06268]
- PPP3R1 (103291470): calcineurin subunit B type 1 [K06268]
- PPP1CC (103287049): serine/threonine-protein phosphatase PP1-gamma catalytic subunit isoform X2 [K06269; EC 3.1.3.16]
- PPP1CA (103290927): serine/threonine-protein phosphatase PP1-alpha catalytic subunit [K06269; EC 3.1.3.16]
- 103297381: serine/threonine-protein phosphatase PP1-gamma catalytic subunit B-like isoform X2 [K06269; EC 3.1.3.16]
- PPP1CB (103305499): serine/threonine-protein phosphatase PP1-beta catalytic subunit [K06269; EC 3.1.3.16]
- ADCY5 (103298761): adenylate cyclase type 5 [K08045; EC 4.6.1.1]
- SLC18A2 (103288590): synaptic vesicular amine transporter [K08155]
- SLC18A1 (103299499): chromaffin granule amine transporter isoform X1 [K08155]
- FOSB (103301383): protein FosB isoform X1 [K09029]
- CREB5 (103291632): cyclic AMP-responsive element-binding protein 5 [K09047]
- CREB3 (103286442): cyclic AMP-responsive element-binding protein 3 isoform X1 [K09048]
- CREB3L1 (103290849): cyclic AMP-responsive element-binding protein 3-like protein 1 [K09048]
- CREB3L2 (103294106): cyclic AMP-responsive element-binding protein 3-like protein 2 [K09048]
- CREB3L3 (103294228): cyclic AMP-responsive element-binding protein 3-like protein 3 [K09048]
- CREB3L4 (103298930): cyclic AMP-responsive element-binding protein 3-like protein 4 [K09048]
- ATF6B (103300452): cyclic AMP-dependent transcription factor ATF-6 beta [K09049]
- SIRT1 (103289525): NAD-dependent protein deacetylase sirtuin-1 isoform X2 [K11411; EC 2.3.1.286]
- PPP1R1B (103297138): protein phosphatase 1 regulatory subunit 1B [K15494]
- PDYN (103285610): proenkephalin-B isoform X2 [K15840]
- ARC (103302676): activity-regulated cytoskeleton-associated protein [K15867]
- PRKCB (103296210): protein kinase C beta type isoform X1 [K19662; EC 2.7.11.13]
- PRKCG (103303678): protein kinase C gamma type [K19663; EC 2.7.11.13]
